Heme biosynthesis in Aurantimicrobium minutum KNC

Genome GCF_002355535.1 (Actinomycetota); 10 of 14 orthologous groups present.

- GlnS, Glutamyl-tRNA synthetase (COG0008; EC 6.1.1.17): AUMI_RS01605 (WP_096380574.1, 501 aa)
- HemA, Glutamyl-tRNA reductase (COG0373; EC 1.2.1.70): AUMI_RS06560 (WP_172418277.1, 417 aa)
- HemL, Glutamate-1-semialdehyde aminotransferase (COG0001; EC 5.4.3.8): AUMI_RS06580 (WP_096382690.1, 436 aa), AUMI_RS07855 (WP_096383229.1, 452 aa)
- HemB, Delta-aminolevulinic acid dehydratase (porphobilinogen synthase) (COG0113; EC 4.2.1.24): AUMI_RS06575 (WP_096382687.1, 324 aa)
- HemC, Porphobilinogen deaminase (COG0181; EC 2.5.1.61): AUMI_RS06565 (WP_197702059.1, 308 aa)
- HemD, Uroporphyrinogen-III synthase (COG1587; EC 4.2.1.75): AUMI_RS06570 (WP_172418278.1, 248 aa), AUMI_RS06890 (WP_096382818.1, 262 aa)
- HemE, Uroporphyrinogen-III decarboxylase (COG0407; EC 4.1.1.37): AUMI_RS06555 (WP_096382679.1, 359 aa)
- HemN, Coproporphyrinogen III oxidase, SAM-dependent (COG0635; EC 1.3.98.3): AUMI_RS03225 (WP_096381256.1, 408 aa)
- HemY, Protoporphyrinogen IX oxidase (COG1232; EC 1.3.3.4): AUMI_RS06550 (WP_096382677.1, 451 aa), AUMI_RS06910 (WP_096382828.1, 300 aa)
- HemH, Protoheme ferro-lyase (ferrochelatase) (COG0276; EC 4.99.1.1): AUMI_RS06540 (WP_096382674.1, 367 aa)
Not found in this genome: HemF (COG0408), FldA (COG0716), HemJ (COG1981), CysG2 (COG1648)
